Organism: Selaginella moellendorffii
Source: MapMan bin assignment (PLAZA 5.0)

Subgroup 1 (6):
SMO356G0189, SMO137G0125, SMO118G0245, SMO367G0526, SMO115G0009, SMO118G0183

Subgroup 2 (1):
SMO367G1066

Subgroup 3 (1):
SMO271G0139

Subgroup 4 (9):
SMO196G0206, SMO169G0246, SMO196G0215, SMO351G0524, SMO200G0152, SMO347G0087, SMO347G0308, SMO239G0008, SMO169G0113

Subgroup 5 (3):
SMO134G0244, SMO367G0995, SMO364G0323

Subgroup 6 (5):
SMO223G0041, SMO329G0050, SMO141G0051, SMO118G0426, SMO141G0081

Subgroup 7 (2):
SMO118G0544, SMO358G0127

Subgroup 8 (8):
SMO351G0383, SMO239G0078, SMO361G0372, SMO351G0338, SMO351G0028, SMO361G0035, SMO356G0190, SMO169G0054

Subgroup 9 (1):
SMO358G0261

MapMan bin: RNA biosynthesis > transcriptional regulation > Homeobox  transcription factor superfamily
Identifier: 15.5.3
Parent bin: RNA biosynthesis > transcriptional regulation
Child terms with annotated genes: RNA biosynthesis > transcriptional regulation > Homeobox  transcription factor superfamily > transcription factor (HD-ZIP I/II) (6); RNA biosynthesis > transcriptional regulation > Homeobox  transcription factor superfamily > transcription factor (PINTOX) (1); RNA biosynthesis > transcriptional regulation > Homeobox  transcription factor superfamily > transcription factor (NDX) (1); RNA biosynthesis > transcriptional regulation > Homeobox  transcription factor superfamily > transcription factor (zf-HD) (9); RNA biosynthesis > transcriptional regulation > Homeobox  transcription factor superfamily > transcription factor (HD-ZIP III) (3); RNA biosynthesis > transcriptional regulation > Homeobox  transcription factor superfamily > transcription factor (KNOX) (5); RNA biosynthesis > transcriptional regulation > Homeobox  transcription factor superfamily > transcription factor (BEL) (2); RNA biosynthesis > transcriptional regulation > Homeobox  transcription factor superfamily > transcription factor (WOX) (8); RNA biosynthesis > transcriptional regulation > Homeobox  transcription factor superfamily > transcription factor (PHD) (1)
